LPS core biosynthesis in Chryseobacterium manosquense

Class: Bacterial outer membrane biogenesis. Proteins placed by automatic annotation (unreviewed entries).

Member: lipid IVA 3-deoxy-D-manno-octulosonic acid transferase (EC 2.4.99.12). Genes: H0S70_09370 (A0A7H1DUC2)
  lipid IVA (E. coli) + CMP-3-deoxy-beta-D-manno-octulosonate = alpha-Kdo-(2->6)-lipid IVA (E. coli) + CMP + H(+) [RHEA:28066]
